Organism: Brassica napus
Source: MapMan bin assignment (PLAZA 5.0)

Genes assigned to this bin (6):
A08p25300, C05p27840, C03p75540, A09p37180, A07p10920, C07p16550

MapMan bin: Protein homeostasis > ubiquitin-proteasome system > 26S proteasome > 19S regulatory particle > non-ATPase components > regulatory component RPN6
Identifier: 19.2.5.2.2.5
Parent bin: Protein homeostasis > ubiquitin-proteasome system > 26S proteasome > 19S regulatory particle > non-ATPase components
